Formaldehyde degradation in Ramularia collo-cygni

Class: One-carbon metabolism. Proteins placed by automatic annotation (unreviewed entries).

Sub-pathway: formate from formaldehyde (glutathione route)
Step 1 of 3: S-(hydroxymethyl)glutathione synthase (EC 4.4.1.22). Genes: RCC_12326 (A0A2D3V590)
  S-(hydroxymethyl)glutathione = glutathione + formaldehyde [RHEA:22488]
